Ergothioneine biosynthesis in Microbispora rosea

Class: Amino-acid biosynthesis. Proteins placed by automatic annotation (unreviewed entries).

Member: glutamate--cysteine ligase (EC 6.3.2.2). Genes: egtA (SAMN05421833_13269, A0A1N7GTI6)
  L-cysteine + L-glutamate + ATP = gamma-L-glutamyl-L-cysteine + ADP + phosphate + H(+) [RHEA:13285]
Member: L-histidine N(alpha)-methyltransferase (EC 2.1.1.44). Genes: egtD (SAMN05421833_13273, A0A1N7GTK6)
  L-histidine + 3 S-adenosyl-L-methionine = hercynine + 3 S-adenosyl-L-homocysteine + 3 H(+) [RHEA:38471]
Member: gamma-glutamyl hercynylcysteine S-oxide synthase (EC 1.14.99.50). Genes: egtB (SAMN05421833_13271, A0A1N7GTM1)
  gamma-L-glutamyl-L-cysteine + hercynine + O2 = gamma-L-glutamyl-hercynylcysteine S-oxide + H2O [RHEA:42672]
Member: gamma-glutamyl hercynylcysteine S-oxide hydrolase (EC 3.5.1.118). Genes: egtC (SAMN05421833_13272, A0A1N7GTM3)
  gamma-L-glutamyl-hercynylcysteine S-oxide + H2O = S-(hercyn-2-yl)-L-cysteine S-oxide + L-glutamate [RHEA:42684]
